Oxidative phosphorylation - Periweissella cryptocerci
KEGG pathway wei00190
Organism: Periweissella cryptocerci (Prokaryotes > Bacteria > Bacilli > Periweissella)
Genes are placed on KEGG's reference pathway by orthology. The organism may not use every step.
Only part of this genome's gene assignments is listed here.
Class: Metabolism > Energy metabolism

[Genes]
* EQG49_04880: cytochrome ubiquinol oxidase subunit I [K00425; EC 7.1.1.7]
* cydB (EQG49_04875): cytochrome d ubiquinol oxidase subunit II [K00426; EC 7.1.1.7]
* EQG49_13010: RNA degradosome polyphosphate kinase [K00937; EC 2.7.4.1]
* atpB (EQG49_09765): F-type H+-transporting ATPase subunit a [K02108]
* atpF (EQG49_09775): F-type H+-transporting ATPase subunit b [K02109]
* atpE (EQG49_09770): F-type H+-transporting ATPase subunit c [K02110]
* EQG49_09785: F0F1 ATP synthase subunit alpha [K02111; EC 7.1.2.2, 7.2.2.1]
* atpD (EQG49_09795): F0F1 ATP synthase subunit beta [K02112; EC 7.1.2.2, 7.2.2.1]
* EQG49_09800: F0F1 ATP synthase subunit epsilon [K02114]
* EQG49_05620: NAD(P)/FAD-dependent oxidoreductase [K03885; EC 1.6.5.9]
* EQG49_07310: NAD(P)/FAD-dependent oxidoreductase [K03885; EC 1.6.5.9]
* EQG49_00025: manganese-dependent inorganic pyrophosphatase [K15986; EC 3.6.1.1]

[Modules complete in this genome]
* F-type ATPase, prokaryotes and chloroplasts (M00157)
